Organism: Corynespora cassiicola Philippines. Proteins placed by automatic annotation (unreviewed entries).

Sub-pathway: all-trans-phytoene from geranylgeranyl diphosphate
Step 1 of 1: 15-cis-phytoene synthase (EC 2.5.1.32); lycopene beta-cyclase (EC 5.5.1.19). Genes: BS50DRAFT_520401 (A0A2T2NYP6)
  2 (2E,6E,10E)-geranylgeranyl diphosphate = 15-cis-phytoene + 2 diphosphate [RHEA:34475]
  gamma-carotene = all-trans-beta-carotene [RHEA:32239]
  all-trans-lycopene = gamma-carotene [RHEA:32219]

Pathway: phytoene biosynthesis (carotenoid biosynthesis) in Corynespora cassiicola Philippines.
